Riboflavin biosynthesis in Roseospira visakhapatnamensis

Class: Cofactor biosynthesis. Proteins placed by automatic annotation (unreviewed entries).

Sub-pathway: 2-hydroxy-3-oxobutyl phosphate from D-ribulose 5-phosphate
Step 1 of 1: 3,4-dihydroxy-2-butanone-4-phosphate synthase (EC 4.1.99.12). Genes: ribB (GGD89_000440, A0A7W6RAB7)
  D-ribulose 5-phosphate = (2S)-2-hydroxy-3-oxobutyl phosphate + formate + H(+) [RHEA:18457]

Sub-pathway: 5-amino-6-(D-ribitylamino)uracil from GTP
Step 1 of 4: GTP cyclohydrolase II (EC 3.5.4.25). Genes: ribA (GGD89_001060, A0A7W6RC59)
  GTP + 4 H2O = 2,5-diamino-6-hydroxy-4-(5-phosphoribosylamino)-pyrimidine + formate + 2 phosphate + 3 H(+) [RHEA:23704]
Step 2 of 4: diaminohydroxyphosphoribosylaminopyrimidine deaminase (EC 3.5.4.26); 5-amino-6-(5-phosphoribosylamino)uracil reductase (EC 1.1.1.193). Genes: GGD89_000438 (A0A7W6W8W0)
  2,5-diamino-6-hydroxy-4-(5-phosphoribosylamino)-pyrimidine + H2O + H(+) = 5-amino-6-(5-phospho-D-ribosylamino)uracil + NH4(+) [RHEA:21868]
  5-amino-6-(5-phospho-D-ribitylamino)uracil + NADP(+) = 5-amino-6-(5-phospho-D-ribosylamino)uracil + NADPH + H(+) [RHEA:17845]

Sub-pathway: riboflavin from 2-hydroxy-3-oxobutyl phosphate and 5-amino-6-(D-ribitylamino)uracil
Step 1 of 2: 6,7-dimethyl-8-ribityllumazine synthase (EC 2.5.1.78). Genes: ribH (GGD89_000441, A0A7W6RAC4)
  (2S)-2-hydroxy-3-oxobutyl phosphate + 5-amino-6-(D-ribitylamino)uracil = 6,7-dimethyl-8-(1-D-ribityl)lumazine + phosphate + 2 H2O + H(+) [RHEA:26152]
